# Sulfur relay system - Candidatus Arthromitus sp. SFB-rat-Yit
KEGG pathway asb04122
Organism: Candidatus Arthromitus sp. SFB-rat-Yit (Prokaryotes > Bacteria > Clostridia > Neoarthromitus)
Derived from the reference map by orthology, which does not show that the pathway is active here.
Class: Genetic Information Processing > Folding, sorting and degradation

Genes
  nifS (RATSFB_0702): cysteine desulfurase [K04487; EC 2.8.1.7]
  mnmA (RATSFB_0701): tRNA-specific 2-thiouridylase MnmA [K00566; EC 2.8.1.13]
